(S)-3-hydroxy-3-methylglutaryl-CoA degradation in Oryza sativa Indica Group

Class: Metabolic intermediate metabolism. Proteins placed by automatic annotation (unreviewed entries).

Sub-pathway: acetoacetate from (S)-3-hydroxy-3-methylglutaryl-CoA
Step 1 of 1: hydroxymethylglutaryl-CoA lyase (EC 4.1.3.4). Genes: OsI_35017 (A2ZB72), OsI_37387 (A2ZHV1), OsI_01328 (B8AC86)
  (3S)-3-hydroxy-3-methylglutaryl-CoA = acetoacetate + acetyl-CoA [RHEA:24404]
